Organism: Setaria viridis
Source: MapMan bin assignment (PLAZA 5.0)

Biosynthesis (11):
LOC117860985, LOC117863306, LOC117846085, LOC117865215, LOC117858770, LOC117837628, LOC117860598, LOC117840551, LOC117846131, LOC117845860, LOC117836208

Export (1):
- LOC117853773 (ABC transporter G family member 26)

Exine formation (3):
- LOC117837784 (protein DEFECTIVE IN EXINE FORMATION 1)
- LOC117848708 (uncharacterized LOC117848708)
- LOC117833506 (uncharacterized LOC117833506)

MapMan bin: Cell wall organisation > sporopollenin
Identifier: 21.8
Parent bin: Cell wall organisation
Child terms with annotated genes: Cell wall organisation > sporopollenin > biosynthesis (11); Cell wall organisation > sporopollenin > export (1); Cell wall organisation > sporopollenin > exine wall formation (3)
